Wnt7b
Organism: Rattus norvegicus (translated from human by orthology)
Identifier: A0A0G2K3B7

Regulation collected from pathway and interaction resources:
- Dkk1 inhibits Wnt7b [ACSN, CellChatDB-cofactors; PMID 11448771, 17804805, 22807036]
- Porcn activates Wnt7b [CellChatDB-cofactors, HPRD, Wang; PMID 10866835]
- Signalling regulators without a cited paper, each inhibits Wnt7b: A0A8J8XL70, A6HVT2, A6IW64, D3ZDG4, Igfbp4, Notum, Sost, Sostdc1 [CellChatDB-cofactors]; A6IW39, A6JHB1, Cer1, Sfrp2, Sfrp4, Wif1 [CellChatDB-cofactors, CellPhoneDB, Wang]; Frzb [CellChatDB-cofactors, CellPhoneDB]
- Signalling regulators without a cited paper, each activates Wnt7b: A6HQV2, A6K9B6, Gli2 [Wang]; A6IS66, Rspo2, Rspo3, Rspo4 [CellChatDB-cofactors]
- A0A0G2JSI8 induces transcription of Wnt7b [TRRUST, DoRothEA confidence D; PMID 21741601]
- A6HBN7 induces transcription of Wnt7b [Pavlidis2021; PMID 11914369]
- A6K7B1 induces transcription of Wnt7b [ExTRI, Pavlidis2021; PMID 11914369]
- A6K9B6 induces transcription of Wnt7b [HOCOMOCO, KEGG, Pavlidis2021, DoRothEA confidence C; PMID 21452227]
- A6KB14 induces transcription of Wnt7b [ExTRI, NTNU.Curated; PMID 21514273]
- Atf3 (Cyclic AMP-dependent transcription factor ATF-3) induces transcription of Wnt7b [ExTRI, NTNU.Curated; PMID 21304988]
- Gata6 (Transcription factor GATA-6) induces transcription of Wnt7b [ExTRI, Pavlidis2021; PMID 11914369]